Organism: Zoysia japonica ssp. nagirizaki
Source: MapMan bin assignment (PLAZA 5.0)

Porphobilinogen synthase (1):
Zjn_sc00068.1.g02520.1.sm.mkhc

Porphobilinogen deaminase (1):
Zjn_sc00045.1.g03310.1.sm.mkhc

Synthase (2):
Zjn_sc00002.1.g12350.1.am.mkhc, Zjn_sc00003.1.g10240.1.am.mkhc

MapMan bin: Coenzyme metabolism > tetrapyrrol biosynthesis > uroporphyrinogen III formation
Identifier: 7.12.2
Parent bin: Coenzyme metabolism > tetrapyrrol biosynthesis
Child terms with annotated genes: Coenzyme metabolism > tetrapyrrol biosynthesis > uroporphyrinogen III formation > porphobilinogen synthase (1); Coenzyme metabolism > tetrapyrrol biosynthesis > uroporphyrinogen III formation > porphobilinogen deaminase (1); Coenzyme metabolism > tetrapyrrol biosynthesis > uroporphyrinogen III formation > uroporphyrinogen III synthase (2)
